Chromatin organisation > post-translational histone modification > histone arginine methylation > TDRD3-TOP3B methyl-arginine reader complex > reader component TDRD3
Chlamydomonas reinhardtii, MapMan bin assignment (PLAZA 5.0)

Identifier: 12.3.4.3.1
Parent bin: Chromatin organisation > post-translational histone modification > histone arginine methylation > TDRD3-TOP3B methyl-arginine reader complex

Genes assigned to this bin (1):
- CHLRE_16g653000v5 (uncharacterized protein)
